# Penicillin and cephalosporin biosynthesis - Mycolicibacterium phocaicum
KEGG pathway mphu00311
Organism: Mycolicibacterium phocaicum (Prokaryotes > Bacteria > Actinomycetota > Mycolicibacterium)
The steps and any description are KEGG's general ones. This genome's genes are matched to them by orthology.
Class: Metabolism > Biosynthesis of other secondary metabolites

Reactions:
* Penicillin => Penicilloic acid. Penicillin + H2O <=> Penicilloic acid (R06363, EC 3.5.2.6). Catalysed by beta-lactamase class A: MPHO_15500.

Other genes on the map:
* MPHO_02000: peptidase C45 [K19200]
